MapMan bin: Redox homeostasis > singlet oxygen-induced signalling > plastidial regulatory protein (EXECUTER)
Species: Lotus japonicus
Database: MapMan bin assignment (MapMan store resource 543)
Identifier: 10.8.1
Parent bin: Redox homeostasis > singlet oxygen-induced signalling

Genes assigned to this bin (2):
- lotjagi1g1v0181400
- lotjagi4g1v0039700
